Pathway: O-Antigen nucleotide sugar biosynthesis - Parerythrobacter aurantius
KEGG pathway paui00541
Organism: Parerythrobacter aurantius (Prokaryotes > Bacteria > Alphaproteobacteria > Parerythrobacter)
Genes are placed on KEGG's reference pathway by orthology. The organism may not use every step.
Only part of this genome's gene assignments is listed here.
Class: Metabolism > Glycan biosynthesis and metabolism

[Reactions]
GDP-mannose => GDP-4-dehydro-6-deoxy-D-mannose. GDP-mannose <=> GDP-4-dehydro-6-deoxy-D-mannose + H2O (R00888, EC 4.2.1.47). Catalysed by GDPmannose 4,6-dehydratase: gmd (WAB17_06460).
UDP-N-acetyl-alpha-D-glucosamine <=> UDP-N-acetyl-D-mannosamine (R00420, EC 5.1.3.14). Catalysed by UDP-N-acetylglucosamine 2-epimerase (non-hydrolysing): wecB (WAB17_06390).
D-Glucose 1-phosphate <=> UDP-glucose. UTP + D-Glucose 1-phosphate <=> Diphosphate + UDP-glucose (R00289, EC 2.7.7.9). Catalysed by UTP--glucose-1-phosphate uridylyltransferase: WAB17_05435.
N-Acetyl-alpha-D-glucosamine 1-phosphate => UDP-N-acetyl-alpha-D-glucosamine. UTP + N-Acetyl-alpha-D-glucosamine 1-phosphate <=> Diphosphate + UDP-N-acetyl-alpha-D-glucosamine (R00416, EC 2.7.7.23). Catalysed by bifunctional UDP-N-acetylglucosamine pyrophosphorylase / glucosamine-1-phosphate N-acetyltransferase: glmU (WAB17_09455).

[Modules complete in this genome]
UDP-ManNAcA biosynthesis, UDP-GlcNAc => UDP-ManNAcA (M01014)
